Organism: Candidatus Saccharibacteria bacterium RAAC3 TM7 1, genome GCA_000503915.1 (Other_Bacteria); 1 of 20 orthologous groups of one pathway present.

- PurM, Phosphoribosylaminoimidazole (AIR) synthetase (COG0150; EC 6.3.3.1): RAAC3_TM7C00001G0954 (AHB42790.1, 380 aa)
  2-formamido-N(1)-(5-O-phospho-beta-D-ribosyl)acetamidine + ATP = 5-amino-1-(5-phospho-beta-D-ribosyl)imidazole + ADP + phosphate + H(+)
Not found in this genome: PurF (COG0034), PurD (COG0151), PurN (COG0299), PurT (COG0027), PurU (COG0788), PurL1 (COG0046), PurL2 (COG0047), PurS (COG1828), PurK (COG0026), PurE (COG0041), PurC (COG0152), PurB (COG0015), PurH (COG0138), PurP (COG1759), PurO (COG3363), PurA (COG0104), GuaB (COG0516), GuaA1 (COG0518), GuaA2 (COG0519)

Pathway or system: Purine biosynthesis.
